Fatty acid biosynthesis - Fusobacterium necrophorum subsp. funduliforme
KEGG pathway fnf00061
Organism: Fusobacterium necrophorum subsp. funduliforme (Prokaryotes > Bacteria > Fusobacteriota > Fusobacterium)
Genes are placed on KEGG's reference pathway by orthology. The organism may not use every step.
Class: Metabolism > Lipid metabolism

Fatty acid biosynthesis, elongation (module M00083, complete in this genome):
1) Acetyl-[acyl-carrier protein] + Malonyl-[acyl-carrier protein] => Acetoacetyl-[acp]. Acetyl-[acyl-carrier protein] + Malonyl-[acyl-carrier protein] <=> Acetoacetyl-[acp] + CO2 + Acyl-carrier protein (R04355, EC 2.3.1.179). Catalysed by 3-oxoacyl-[acyl-carrier-protein] synthase II: fabF (BSQ88_01540).
2) Acetoacetyl-[acp] <=> (3R)-3-Hydroxybutanoyl-[acyl-carrier protein]. (3R)-3-Hydroxybutanoyl-[acyl-carrier protein] + NADP+ <=> Acetoacetyl-[acp] + NADPH + H+ (R04533, EC 1.1.1.100). Catalysed by 3-oxoacyl-[acyl-carrier protein] reductase: fabG (BSQ88_04230).
3) (3R)-3-Hydroxybutanoyl-[acyl-carrier protein] <=> But-2-enoyl-[acyl-carrier protein]. (3R)-3-Hydroxybutanoyl-[acyl-carrier protein] <=> But-2-enoyl-[acyl-carrier protein] + H2O (R04428, EC 4.2.1.59). Catalysed by 3-hydroxyacyl-[acyl-carrier-protein] dehydratase: fabZ (BSQ88_05855).
4) But-2-enoyl-[acyl-carrier protein] <=> Butyryl-[acp]. Butyryl-[acp] + NAD+ <=> But-2-enoyl-[acyl-carrier protein] + NADH + H+ (R04429, EC 1.3.1.9). Catalysed by enoyl-[acyl-carrier protein] reductase II: BSQ88_06035.
5) Butyryl-[acp] + Malonyl-[acyl-carrier protein] => 3-Oxohexanoyl-[acp]. Butyryl-[acp] + Malonyl-[acyl-carrier protein] <=> 3-Oxohexanoyl-[acp] + CO2 + Acyl-carrier protein (R04952, EC 2.3.1.179). Catalysed by 3-oxoacyl-[acyl-carrier-protein] synthase II: fabF.
6) 3-Oxohexanoyl-[acp] <=> (3R)-3-Hydroxyhexanoyl-[acyl-carrier protein]. (3R)-3-Hydroxyhexanoyl-[acyl-carrier protein] + NADP+ <=> 3-Oxohexanoyl-[acp] + NADPH + H+ (R04953, EC 1.1.1.100). Catalysed by 3-oxoacyl-[acyl-carrier protein] reductase: fabG.
7) (3R)-3-Hydroxyhexanoyl-[acyl-carrier protein] <=> trans-Hex-2-enoyl-[acp]. (3R)-3-Hydroxyhexanoyl-[acyl-carrier protein] <=> trans-Hex-2-enoyl-[acp] + H2O (R04954, EC 4.2.1.59). Catalysed by 3-hydroxyacyl-[acyl-carrier-protein] dehydratase: fabZ.
8) trans-Hex-2-enoyl-[acp] <=> Hexanoyl-[acp]. Hexanoyl-[acp] + NAD+ <=> trans-Hex-2-enoyl-[acp] + NADH + H+ (R04955, EC 1.3.1.9). Catalysed by enoyl-[acyl-carrier protein] reductase II: BSQ88_06035.
9) Hexanoyl-[acp] + Malonyl-[acyl-carrier protein] => 3-Oxooctanoyl-[acp]. Hexanoyl-[acp] + Malonyl-[acyl-carrier protein] <=> 3-Oxooctanoyl-[acp] + CO2 + Acyl-carrier protein (R04957, EC 2.3.1.179). Catalysed by 3-oxoacyl-[acyl-carrier-protein] synthase II: fabF.
10) 3-Oxooctanoyl-[acp] <=> (3R)-3-Hydroxyoctanoyl-[acyl-carrier protein]. (3R)-3-Hydroxyoctanoyl-[acyl-carrier protein] + NADP+ <=> 3-Oxooctanoyl-[acp] + NADPH + H+ (R04536, EC 1.1.1.100). Catalysed by 3-oxoacyl-[acyl-carrier protein] reductase: fabG.
11) (3R)-3-Hydroxyoctanoyl-[acyl-carrier protein] <=> trans-Oct-2-enoyl-[acp]. (3R)-3-Hydroxyoctanoyl-[acyl-carrier protein] <=> trans-Oct-2-enoyl-[acp] + H2O (R04537, EC 4.2.1.59). Catalysed by 3-hydroxyacyl-[acyl-carrier-protein] dehydratase: fabZ.
12) trans-Oct-2-enoyl-[acp] <=> Octanoyl-[acp]. Octanoyl-[acp] + NAD+ <=> trans-Oct-2-enoyl-[acp] + NADH + H+ (R04958, EC 1.3.1.9). Catalysed by enoyl-[acyl-carrier protein] reductase II: BSQ88_06035.
13) Octanoyl-[acp] + Malonyl-[acyl-carrier protein] => 3-Oxodecanoyl-[acp]. Octanoyl-[acp] + Malonyl-[acyl-carrier protein] <=> 3-Oxodecanoyl-[acp] + CO2 + Acyl-carrier protein (R04960, EC 2.3.1.179). Catalysed by 3-oxoacyl-[acyl-carrier-protein] synthase II: fabF.
14) 3-Oxodecanoyl-[acp] <=> (3R)-3-Hydroxydecanoyl-[acyl-carrier protein]. (3R)-3-Hydroxydecanoyl-[acyl-carrier protein] + NADP+ <=> 3-Oxodecanoyl-[acp] + NADPH (R04534, EC 1.1.1.100). Catalysed by 3-oxoacyl-[acyl-carrier protein] reductase: fabG.
15) (3R)-3-Hydroxydecanoyl-[acyl-carrier protein] <=> trans-Dec-2-enoyl-[acp]. (3R)-3-Hydroxydecanoyl-[acyl-carrier protein] <=> trans-Dec-2-enoyl-[acp] + H2O (R04535, EC 4.2.1.59). Catalysed by 3-hydroxyacyl-[acyl-carrier-protein] dehydratase: fabZ.
16) trans-Dec-2-enoyl-[acp] <=> Decanoyl-[acp]. Decanoyl-[acp] + NAD+ <=> trans-Dec-2-enoyl-[acp] + NADH + H+ (R04961, EC 1.3.1.9). Catalysed by enoyl-[acyl-carrier protein] reductase II: BSQ88_06035.
17) Decanoyl-[acp] + Malonyl-[acyl-carrier protein] => 3-Oxododecanoyl-[acp]. Decanoyl-[acp] + Malonyl-[acyl-carrier protein] <=> 3-Oxododecanoyl-[acp] + CO2 + Acyl-carrier protein (R04963, EC 2.3.1.179). Catalysed by 3-oxoacyl-[acyl-carrier-protein] synthase II: fabF.
18) 3-Oxododecanoyl-[acp] <=> (3R)-3-Hydroxydodecanoyl-[acyl-carrier protein]. (3R)-3-Hydroxydodecanoyl-[acyl-carrier protein] + NADP+ <=> 3-Oxododecanoyl-[acp] + NADPH + H+ (R04964, EC 1.1.1.100). Catalysed by 3-oxoacyl-[acyl-carrier protein] reductase: fabG.
19) (3R)-3-Hydroxydodecanoyl-[acyl-carrier protein] <=> trans-Dodec-2-enoyl-[acp]. (3R)-3-Hydroxydodecanoyl-[acyl-carrier protein] <=> trans-Dodec-2-enoyl-[acp] + H2O (R04965, EC 4.2.1.59). Catalysed by 3-hydroxyacyl-[acyl-carrier-protein] dehydratase: fabZ.
20) trans-Dodec-2-enoyl-[acp] <=> Dodecanoyl-[acyl-carrier protein]. Dodecanoyl-[acyl-carrier protein] + NAD+ <=> trans-Dodec-2-enoyl-[acp] + NADH + H+ (R04724, EC 1.3.1.9). Catalysed by enoyl-[acyl-carrier protein] reductase II: BSQ88_06035.
21) Dodecanoyl-[acyl-carrier protein] + Malonyl-[acyl-carrier protein] => 3-Oxotetradecanoyl-[acp]. Dodecanoyl-[acyl-carrier protein] + Malonyl-[acyl-carrier protein] <=> 3-Oxotetradecanoyl-[acp] + CO2 + Acyl-carrier protein (R04726, EC 2.3.1.179). Catalysed by 3-oxoacyl-[acyl-carrier-protein] synthase II: fabF.
22) 3-Oxotetradecanoyl-[acp] <=> (3R)-3-Hydroxytetradecanoyl-[acyl-carrier protein]. (3R)-3-Hydroxytetradecanoyl-[acyl-carrier protein] + NADP+ <=> 3-Oxotetradecanoyl-[acp] + NADPH + H+ (R04566, EC 1.1.1.100). Catalysed by 3-oxoacyl-[acyl-carrier protein] reductase: fabG.
23) (3R)-3-Hydroxytetradecanoyl-[acyl-carrier protein] <=> trans-Tetradec-2-enoyl-[acp]. (3R)-3-Hydroxytetradecanoyl-[acyl-carrier protein] <=> trans-Tetradec-2-enoyl-[acp] + H2O (R04568, EC 4.2.1.59). Catalysed by 3-hydroxyacyl-[acyl-carrier-protein] dehydratase: fabZ.
24) trans-Tetradec-2-enoyl-[acp] <=> Tetradecanoyl-[acp]. Tetradecanoyl-[acp] + NAD+ <=> trans-Tetradec-2-enoyl-[acp] + NADH + H+ (R04966, EC 1.3.1.9). Catalysed by enoyl-[acyl-carrier protein] reductase II: BSQ88_06035.
25) Tetradecanoyl-[acp] + Malonyl-[acyl-carrier protein] => 3-Oxohexadecanoyl-[acp]. Tetradecanoyl-[acp] + Malonyl-[acyl-carrier protein] <=> 3-Oxohexadecanoyl-[acp] + CO2 + Acyl-carrier protein (R04968, EC 2.3.1.179). Catalysed by 3-oxoacyl-[acyl-carrier-protein] synthase II: fabF.
26) 3-Oxohexadecanoyl-[acp] <=> (3R)-3-Hydroxypalmitoyl-[acyl-carrier protein]. (3R)-3-Hydroxypalmitoyl-[acyl-carrier protein] + NADP+ <=> 3-Oxohexadecanoyl-[acp] + NADPH + H+ (R04543, EC 1.1.1.100). Catalysed by 3-oxoacyl-[acyl-carrier protein] reductase: fabG.
27) (3R)-3-Hydroxypalmitoyl-[acyl-carrier protein] <=> trans-Hexadec-2-enoyl-[acp]. (3R)-3-Hydroxypalmitoyl-[acyl-carrier protein] <=> trans-Hexadec-2-enoyl-[acp] + H2O (R04544, EC 4.2.1.59). Catalysed by 3-hydroxyacyl-[acyl-carrier-protein] dehydratase: fabZ.
28) trans-Hexadec-2-enoyl-[acp] <=> Hexadecanoyl-[acp]. Hexadecanoyl-[acp] + NAD+ <=> trans-Hexadec-2-enoyl-[acp] + NADH + H+ (R04969, EC 1.3.1.9). Catalysed by enoyl-[acyl-carrier protein] reductase II: BSQ88_06035.

Fatty acid biosynthesis, initiation (module M00082, complete in this genome):
1) Acetyl-CoA <=> Malonyl-CoA. ATP + Acetyl-CoA + HCO3- <=> ADP + Orthophosphate + Malonyl-CoA (R00742, EC 6.4.1.2). Catalysed by acetyl-CoA carboxylase, biotin carboxylase subunit: accC (BSQ88_07380); acetyl-CoA carboxylase carboxyl transferase subunit alpha: BSQ88_09365; acetyl-CoA carboxylase carboxyl transferase subunit beta: BSQ88_09370; acetyl-CoA carboxylase biotin carboxyl carrier protein: BSQ88_07385, BSQ88_08330.
2) Malonyl-CoA => Malonyl-[acyl-carrier protein]. Malonyl-CoA + Acyl-carrier protein <=> CoA + Malonyl-[acyl-carrier protein] (R01626, EC 2.3.1.39). Catalysed by [acyl-carrier-protein] S-malonyltransferase: fabD (BSQ88_01530).
3) From the substrate of step 1: Acetyl-CoA => Acetyl-[acyl-carrier protein]. Reaction R01624. No gene is listed for this step.
4) Acetyl-[acyl-carrier protein] + Malonyl-[acyl-carrier protein] => Acetoacetyl-[acp]. Reaction R04355 (fabF), as in step 1 of module M00083.
- Alternative to steps 3-4: Acetyl-CoA + Malonyl-[acyl-carrier protein] => Acetoacetyl-[acp]. Acetyl-CoA + Malonyl-[acyl-carrier protein] <=> Acetoacetyl-[acp] + CoA + CO2 (R10707, EC 2.3.1.180). Catalysed by 3-oxoacyl-[acyl-carrier-protein] synthase III: BSQ88_01525.

Further reactions:
- Hexadecanoic acid => Palmitoyl-CoA. ATP + Hexadecanoic acid + CoA <=> AMP + Palmitoyl-CoA + Diphosphate (R01280, EC 6.2.1.3). Catalysed by long-chain-fatty-acid---CoA ligase: BSQ88_04630, BSQ88_05495.
- Acyl-[acyl-carrier protein] + Malonyl-[acyl-carrier protein] => 3-Oxoacyl-[acyl-carrier protein]. Acyl-[acyl-carrier protein] + Malonyl-[acyl-carrier protein] <=> 3-Oxoacyl-[acyl-carrier protein] + CO2 + Acyl-carrier protein (R02768, EC 2.3.1.179). Catalysed by 3-oxoacyl-[acyl-carrier-protein] synthase II: fabF.
- 3-Oxoacyl-[acyl-carrier protein] <=> (3R)-3-Hydroxyacyl-[acyl-carrier protein]. (3R)-3-Hydroxyacyl-[acyl-carrier protein] + NADP+ <=> 3-Oxoacyl-[acyl-carrier protein] + NADPH + H+ (R02767, EC 1.1.1.100). Catalysed by 3-oxoacyl-[acyl-carrier protein] reductase: fabG.
- (3R)-3-Hydroxyacyl-[acyl-carrier protein] <=> trans-2,3-Dehydroacyl-[acyl-carrier protein]. (3R)-3-Hydroxyacyl-[acyl-carrier protein] <=> trans-2,3-Dehydroacyl-[acyl-carrier protein] + H2O (R10208, EC 4.2.1.59). Catalysed by 3-hydroxyacyl-[acyl-carrier-protein] dehydratase: fabZ.
- trans-2,3-Dehydroacyl-[acyl-carrier protein] <=> Acyl-[acyl-carrier protein]. Acyl-[acyl-carrier protein] + NAD+ <=> trans-2,3-Dehydroacyl-[acyl-carrier protein] + NADH + H+ (R01403, EC 1.3.1.9). Catalysed by enoyl-[acyl-carrier protein] reductase II: BSQ88_06035.
- Hexadecanoyl-[acp] + Malonyl-[acyl-carrier protein] => 3-Oxostearoyl-[acp]. Hexadecanoyl-[acp] + Malonyl-[acyl-carrier protein] <=> 3-Oxostearoyl-[acp] + Acyl-carrier protein + CO2 (R07762, EC 2.3.1.179). Catalysed by 3-oxoacyl-[acyl-carrier-protein] synthase II: fabF.
- 3-Oxostearoyl-[acp] <=> (3R)-3-Hydroxyoctadecanoyl-[acyl-carrier protein]. 3-Oxostearoyl-[acp] + NADPH + H+ <=> (3R)-3-Hydroxyoctadecanoyl-[acyl-carrier protein] + NADP+ (R07763, EC 1.1.1.100). Catalysed by 3-oxoacyl-[acyl-carrier protein] reductase: fabG.
- (3R)-3-Hydroxyoctadecanoyl-[acyl-carrier protein] <=> (2E)-Octadecenoyl-[acp]. (3R)-3-Hydroxyoctadecanoyl-[acyl-carrier protein] <=> (2E)-Octadecenoyl-[acp] + H2O (R07764, EC 2.3.1.-, 4.2.1.-). Catalysed by 3-hydroxyacyl-[acyl-carrier-protein] dehydratase: fabZ.
- (2E)-Octadecenoyl-[acp] <=> Octadecanoyl-[acyl-carrier protein]. (2E)-Octadecenoyl-[acp] + NADH + H+ <=> Octadecanoyl-[acyl-carrier protein] + NAD+ (R07765, EC 1.3.1.9). Catalysed by enoyl-[acyl-carrier protein] reductase II: BSQ88_06035.
- Long-chain fatty acid => Long-chain acyl-CoA. ATP + Long-chain fatty acid + CoA <=> AMP + Diphosphate + Long-chain acyl-CoA (R00390, EC 6.2.1.3). Catalysed by long-chain-fatty-acid---CoA ligase: BSQ88_04630, BSQ88_05495.

Other genes on the map:
- BSQ88_01535: acyl carrier protein [K02078]

Modules complete in this genome:
- beta-Oxidation, acyl-CoA synthesis (M00086)
- Fatty acid biosynthesis, initiation (M00082)
- Fatty acid biosynthesis, elongation (M00083)
